Photosynthesis > calvin cycle > ribulose-1,5-bisphosphat carboxylase/oxygenase (RuBisCo) activity > RuBisCo assembly > assembly factor (RbcX)
Physcomitrium patens, MapMan bin assignment (MapMan store resource 542)

Identifier: 1.2.1.2.4
Parent bin: Photosynthesis > calvin cycle > ribulose-1,5-bisphosphat carboxylase/oxygenase (RuBisCo) activity > RuBisCo assembly

Genes assigned to this bin (3):
- pp3c12_1270v3.1
- pp3c25_6660v3.1
- pp3c9_10480v3.1
